Malonyl-CoA biosynthesis in Bradyrhizobium valentinum

Class: Lipid metabolism. Proteins placed by automatic annotation (unreviewed entries).

Sub-pathway: malonyl-CoA from acetyl-CoA
Step 1 of 1: biotin carboxylase (EC 6.3.4.14). Genes: CP49_37915 (A0A0R3KRQ1)
  N(6)-biotinyl-L-lysyl-[protein] + hydrogencarbonate + ATP = N(6)-carboxybiotinyl-L-lysyl-[protein] + ADP + phosphate + H(+) [RHEA:13501]
Step 1 of 1: acetyl-CoA carboxytransferase (EC 2.1.3.15). Genes: accA (CP49_33995, A0A0R3KI50), accD (CP49_39565, A0A0R3KTF4)
  N(6)-carboxybiotinyl-L-lysyl-[protein] + acetyl-CoA = N(6)-biotinyl-L-lysyl-[protein] + malonyl-CoA [RHEA:54728]
